Organism: Schrenkiella parvula
Source: MapMan bin assignment (PLAZA 5.0)

U2-type-intron-specific major spliceosome (54):
Sp1g23860, Sp3g04650, Sp2g04470, Sp2g08790, Sp5g03440, Sp4g25840, Sp7g34350, Sp6g31450, Sp2g04490, Sp6g24250, Sp6g03160, Sp4g23770, Sp1g26320, Sp6g13500, Sp3g20990, Sp3g17700, Sp4g12840, Sp2g22460, Sp6g34670, Sp4g14930, Sp1g13010, Sp2g07520, Sp6g26780, Sp2g11250, Sp7g20480,
Sp1g05940, Sp5g07240, Sp7g20510, Sp5g11550, Sp1g08350, Sp1g40810, Sp3g17850, Sp7g19760, Sp2g03730, Sp6g19090, Sp3g31970, Sp6g34770, Sp4g12570, Sp1g02900, Sp6g04910, Sp6g36730, Sp6g13580, Sp4g29510, Sp5g35830, Sp7g12410, Sp2g29940, Sp6g03490, Sp6g32650, Sp2g27330, Sp6g23110,
Sp1g05030, Sp1g33780, Sp2g13800, Sp1g24240

U1/U2/U4/U5-associated Sm accessory ribonucleoprotein complex (13):
Sp1g18290, Sp2g18650, Sp3g06530, Sp3g09730, Sp3g32240, Sp4g02830, Sp4g29580, Sp5g00670, Sp5g31440, Sp6g02870, Sp7g18800, Sp7g28100, Sp7g28200

U6-associated LSm accessory ribonucleoprotein complex (12):
Sp2g19260, Sp4g25890, Sp3g04360, Sp1g17040, Sp2g14670, Sp1g18830, Sp5g20640, Sp1g02320, Sp5g31990, Sp2g20890, Sp3g12340, Sp5g03330

U12-type-intron-specific minor spliceosome (8):
Sp1g07840, Sp2g21240, Sp3g03130, Sp3g06780, Sp3g08670, Sp4g10620, Sp4g25470, Sp5g32810

Spliceosome-associated non-snRNP MOS4-associated complex (27):
Sp1g03340, Sp1g06110, Sp1g08360, Sp1g09240, Sp1g27590, Sp1g28990, Sp2g00740, Sp2g12900, Sp2g20070, Sp3g14940, Sp3g16280, Sp3g16880, Sp3g30150, Sp4g02400, Sp4g03340, Sp4g12310, Sp4g15650, Sp4g21160, Sp5g11100, Sp5g21510, Sp5g32360, Sp6g03340, Sp7g00320, Sp7g14350, Sp7g19200,
Sp7g19710, Sp7g29000

Spliceosome-associated non-snRNP factor activities (30):
Sp1g01820, Sp1g07720, Sp1g18870, Sp1g21210, Sp1g40970, Sp2g15070, Sp3g00970, Sp3g07940, Sp3g10200, Sp3g11780, Sp4g03580, Sp4g07340, Sp4g19660, Sp4g28660, Sp5g01510, Sp5g07010, Sp5g08840, Sp5g18770, Sp5g28910, Sp5g32060, Sp6g02340, Sp6g14290, Sp6g15360, Sp6g25570, Sp6g39870,
Sp7g18290, Sp7g23520, Sp7g29410, SpUn0003_0030, SpUn0641_0020

Spliceosome assembly and disassembly (14):
Sp6g34340, Sp7g15290, Sp2g24390, Sp1g22320, Sp1g28410, Sp1g18620, Sp1g24370, Sp1g15190, Sp1g18660, Sp5g01080, Sp4g24640, Sp6g30960, Sp4g16070, Sp4g17550

Degrading (1):
Sp7g29560

MapMan bin: RNA processing > pre-mRNA splicing
Identifier: 16.2
Parent bin: RNA processing
Child terms with annotated genes: RNA processing > pre-mRNA splicing > U2-type-intron-specific major spliceosome (54); RNA processing > pre-mRNA splicing > U1/U2/U4/U5-associated Sm accessory ribonucleoprotein complex (13); RNA processing > pre-mRNA splicing > U6-associated LSm accessory ribonucleoprotein complex (12); RNA processing > pre-mRNA splicing > U12-type-intron-specific minor spliceosome (8); RNA processing > pre-mRNA splicing > spliceosome-associated non-snRNP MOS4-associated complex (MAC) (27); RNA processing > pre-mRNA splicing > spliceosome-associated non-snRNP factor activities (30); RNA processing > pre-mRNA splicing > spliceosome assembly and disassembly (14); RNA processing > pre-mRNA splicing > intron-lariat-RNA degrading (1)
